Trappc10
Organism: Rattus norvegicus (translated from human by orthology)
Identifier: F1MAQ4

Regulation collected from pathway and interaction resources:
- A0A0G2JSI8 regulates transcription of Trappc10 [HTRIdb; PMID 20610535]
- Foxp3 regulates transcription of Trappc10 [HTRIdb; PMID 20554955]
- Binding partners, no direction known: A0A8I5ZSU0 [HINT, Lit-BM-17; PMID 21525244, 33961781]; Trappc2l [HINT, Lit-BM-17; PMID 21525244, 33961781]